Pathway: MAPK signaling pathway - fly - Galeopterus variegatus (Sunda flying lemur)
KEGG pathway gvr04013
Organism: Galeopterus variegatus (Sunda flying lemur) (Eukaryotes > Animals > Mammals > Dermoptera)
The steps and any description are KEGG's general ones. This genome's genes are matched to them by orthology.
Class: Environmental Information Processing > Signal transduction

The mitogen-activated protein kinase (MAPK) signaling cascades that are highly conserved from yeast to mammals use protein phosphorylation to convey signals intracellularly, and play a crucial role in mitosis, apoptosis, motility and metabolism. In fruit fly, three major classes of MAPK pathways have been distinguished with little or no redundancy, including extracellular signal-regulated kinase (ERK) / Rolled, c-Jun N-terminal kinase (JNK) / Bsk, and p38 kinase. Signals from growth factors or mitogens are dominantly transduced by the ERK pathway, whereas the JNK and p38 pathways are activated mostly by environmental stresses. The MAPK signaling cascades are typically linked to regulation of gene expression, because transcription factors are often the targets of regulatory phosphorylation events.

## Interactions and regulation (reference wiring, genes placed by orthology)
- EGFR/103604776 [EGFR] activates SHC1.
- SHC1 activates SOS2.
- SOS2 activates KRAS.
- KRAS activates BRAF.
- BRAF binds YWHAZ group (YWHAZ, YWHAQ, YWHAB, 103589630 [YWHAB_Q_Z]).
- BRAF phosphorylates MAP2K1.
- MAP2K1 phosphorylates MAPK1/MAPK3.
- MAPK1/MAPK3 inhibits CIC, TLE3 group (TLE3, TLE1, TLE4, TLE2, TLE6, 103599288 [GRO]) and ETV6/ETV7 by phosphorylation.
- MAPK1/MAPK3 phosphorylates ETS1.
- ETS1 induces expression of PROX1.
- TLE3 group represses expression of NR2E1.
- CIC represses expression of NR2E1.
- ETV6/ETV7 represses expression of PROX1.
- RASA1 inhibits KRAS.
- ROS1 activates GRB2 and PTPN11/103588094 [PTPN11].
- GRB2 activates SOS2.
- PTPN11/103588094 [PTPN11] activates GRB2.
- SPRY2 inhibits GRB2.
- SPRY2 activates RASA3.
- RASA3 inhibits KRAS.
- PPP2CA/PPP2CB dephosphorylates KSR2 and BRAF.
- KSR2 binds YWHAZ group.
- CNKSR2 activates BRAF.
- CNKSR2 binds SAMD10/103606377 [SAMD10_12].
- IPO7 activates MAPK1/MAPK3.
- XPO1 inhibits ETV6/ETV7.
- SIAH1 binds TBL1XR1/103582146 [TBL1].
- SIAH1 activates UBE2D1 group (UBE2D1, UBE2D3, 103593880 [UBE2D], 103603088 [UBE2D]).
- 103596308 [FRK] phosphorylates DOK2.
- SRC phosphorylates DOK2.
- TEC phosphorylates DOK2.
- 103608593 [RREB1] inhibits JUN.
- JUN induces expression of BMP4, PFN1 group (PFN1, PFN3, PFN4, 103608474 [PFN]) and DUSP10.
- DUSP10 inhibits MAPK8 group (MAPK8, MAPK9, 103582610 [JNK], 103603521 [JNK]) by dephosphorylation.
- MAPK8 group phosphorylates JUN.
- MAPK8 group inhibits ETV6/ETV7 by phosphorylation.
- ETV6/ETV7 represses expression of BMP4, PFN1 group and DUSP10.
- RAC1 activates MAP3K9.
- MAP3K9 phosphorylates MAP2K7.
- MAP2K7 phosphorylates MAPK8 group.
- PPM1B inhibits MAP3K9 and MAP3K7 by dephosphorylation.
- MAP3K7 phosphorylates MAP2K7 and MAP2K4.
- MAP2K4 phosphorylates MAPK8 group.
- STRN3/STRN/STRN4 binds MAPK8 group, MAP2K7 and JUN.
- CYLD activates TRAF6.
- TRAF6 binds MAP3K7.
- TAB2 binds TRAF6 and MAP3K7.
- MAP3K4 phosphorylates MAP2K3.
- MAP2K3 phosphorylates MAPK12 group (MAPK12, MAPK11, MAPK13, MAPK14).
- MAPK12 group phosphorylates ATF2 and MEF2A.
- MAPK12 group indirectly induces expression of TBX2.
- ATF2 induces expression of DUOX2/DUOX1.
- MEF2A induces expression of SOD2.
- MAP3K5 phosphorylates MAP2K3.
- MAP3K7 phosphorylates MAP2K3.
- MAP3K9 phosphorylates MAP2K3.
- BMP4 activates BMPR1B.
- BMPR1B acts indirectly on MAPK12 group.

## Genes
- ETS1 (103585512): protein C-ets-1 [K02678]
- SOS2 (103589434): son of sevenless homolog 2 isoform X1 [K03099]
- TRAF6 (103601167): TNF receptor-associated factor 6 [K03175; EC 2.3.2.27]
- ETV6 (103594134): transcription factor ETV6 [K03211]
- ETV7 (103607369): transcription factor ETV7 isoform X1 [K03211]
- RASA1 (103593622): ras GTPase-activating protein 1 isoform X1 [K04352]
- EGFR (103595295): epidermal growth factor receptor [K04361; EC 2.7.10.1]
- 103604776: epidermal growth factor receptor-like [K04361; EC 2.7.10.1]
- GRB2 (103585172): growth factor receptor-bound protein 2 [K04364]
- BRAF (103596180): serine/threonine-protein kinase B-raf isoform X1 [K04365; EC 2.7.11.1]
- MAP2K1 (103596129): dual specificity mitogen-activated protein kinase kinase 1 [K04368; EC 2.7.12.2]
- MAPK1 (103592192): mitogen-activated protein kinase 1 [K04371; EC 2.7.11.24]
- MAPK3 (103600324): mitogen-activated protein kinase 3 [K04371; EC 2.7.11.24]
- PPP2CA (103592396): serine/threonine-protein phosphatase 2A catalytic subunit alpha isoform [K04382; EC 3.1.3.16]
- PPP2CB (103606724): serine/threonine-protein phosphatase 2A catalytic subunit beta isoform [K04382; EC 3.1.3.16]
- RAC1 (103594082): ras-related C3 botulinum toxin substrate 1 [K04392]
- TAB2 (103593058): TGF-beta-activated kinase 1 and MAP3K7-binding protein 2 [K04404]
- MAP3K9 (103588927): mitogen-activated protein kinase kinase kinase 9 isoform X1 [K04417; EC 2.7.11.25]
- MAP3K5 (103591967): mitogen-activated protein kinase kinase kinase 5 [K04426; EC 2.7.11.25]
- MAP3K7 (103599396): mitogen-activated protein kinase kinase kinase 7 isoform X1 [K04427; EC 2.7.11.25]
- MAP3K4 (103592019): mitogen-activated protein kinase kinase kinase 4 [K04428; EC 2.7.11.25]
- MAP2K4 (103600274): dual specificity mitogen-activated protein kinase kinase 4 [K04430; EC 2.7.12.2]
- MAP2K7 (103596394): dual specificity mitogen-activated protein kinase kinase 7 isoform X1 [K04431; EC 2.7.12.2]
- MAP2K3 (103599172): dual specificity mitogen-activated protein kinase kinase 3 [K04432; EC 2.7.12.2]
- 103582610: mitogen-activated protein kinase 9-like isoform X1 [K04440; EC 2.7.11.24]
- MAPK8 (103585627): mitogen-activated protein kinase 8 [K04440; EC 2.7.11.24]
- 103603521: mitogen-activated protein kinase 10 [K04440; EC 2.7.11.24]
- MAPK9 (103606635): mitogen-activated protein kinase 9 isoform X1 [K04440; EC 2.7.11.24]
- MAPK12 (103587477): mitogen-activated protein kinase 12 isoform X1 [K04441; EC 2.7.11.24]
- MAPK11 (103587478): mitogen-activated protein kinase 11 isoform X1 [K04441; EC 2.7.11.24]
- MAPK13 (103607428): mitogen-activated protein kinase 13 isoform X1 [K04441; EC 2.7.11.24]
- MAPK14 (103607442): mitogen-activated protein kinase 14 isoform X1 [K04441; EC 2.7.11.24]
- JUN (103592390): transcription factor AP-1 [K04448]
- ATF2 (103605275): cyclic AMP-dependent transcription factor ATF-2 isoform X1 [K04450]
- PPM1B (103599065): protein phosphatase 1B isoform X1 [K04461; EC 3.1.3.16]
- TLE3 (103592773): transducin-like enhancer protein 3 isoform X1 [K04497]
- TLE1 (103593690): transducin-like enhancer protein 1 isoform X1 [K04497]
- 103599288: groucho [K04497]
- TLE4 (103601418): transducin-like enhancer protein 4 [K04497]
- TLE2 (103604356): transducin-like enhancer protein 2 [K04497]
- TLE6 (103604358): transducin-like enhancer protein 6 [K04497]
- SIAH1 (103597337): E3 ubiquitin-protein ligase SIAH1 [K04506; EC 2.3.2.27]
- 103582146: F-box-like/WD repeat-containing protein TBL1X [K04508]
- TBL1XR1 (103592404): F-box-like/WD repeat-containing protein TBL1XR1 isoform X1 [K04508]
- SOD2 (103601044): superoxide dismutase [Mn], mitochondrial [K04564; EC 1.15.1.1]
- BMP4 (103588444): bone morphogenetic protein 4 [K04662]
- ROS1 (103599677): proto-oncogene tyrosine-protein kinase ROS isoform X1 [K05088; EC 2.7.10.1]
- SRC (103592660): proto-oncogene tyrosine-protein kinase Src isoform X1 [K05704; EC 2.7.10.2]
- PFN1 (103588428): profilin-1 [K05759]
- PFN3 (103594907): profilin-3 [K05759]
- 103608474: profilin-2-like [K05759]
- PFN4 (103609374): profilin-4 isoform X1 [K05759]
- SHC1 (103608197): SHC-transforming protein 1 isoform X1 [K06279]
- 103593880: ubiquitin-conjugating enzyme E2 D2-like [K06689; EC 2.3.2.23]
- UBE2D1 (103596509): ubiquitin-conjugating enzyme E2 D1 isoform X1 [K06689; EC 2.3.2.23]
- UBE2D3 (103597042): ubiquitin-conjugating enzyme E2 D3 isoform X1 [K06689; EC 2.3.2.23]
- 103603088: ubiquitin-conjugating enzyme E2 D2-like [K06689; EC 2.3.2.23]
- 103588094: tyrosine-protein phosphatase non-receptor type 11-like [K07293; EC 3.1.3.48]
- PTPN11 (103593281): tyrosine-protein phosphatase non-receptor type 11 [K07293; EC 3.1.3.48]
- TEC (103592662): tyrosine-protein kinase Tec [K07364; EC 2.7.10.2]
- KRAS (103599501): GTPase KRas [K07827]
- NR2E1 (103597889): nuclear receptor subfamily 2 group E member 1 [K08545]
- CYLD (103608207): ubiquitin carboxyl-terminal hydrolase CYLD isoform X1 [K08601; EC 3.4.19.12]
- 103596308: tyrosine-protein kinase FRK [K08892; EC 2.7.10.2]
- MEF2A (103586930): MADS-box transcription enhancer factor 2A [K09260]
- TBX2 (103598324): T-box protein 2 [K10176]
- RASA3 (103593937): Ras GTPase-activating protein 3 [K12380]
- DUOX2 (103599021): dual oxidase 2 [K13411; EC 1.6.3.1, 1.11.1.-]
- DUOX1 (103599027): dual oxidase 1 [K13411; EC 1.6.3.1, 1.11.1.-]
- BMPR1B (103589384): bone morphogenetic protein receptor type-1B isoform X1 [K13578; EC 2.7.11.30]
- XPO1 (103601388): exportin-1 [K14290]
- YWHAZ (103587665): 14-3-3 protein zeta/delta [K16197]
- 103589630: 14-3-3 protein zeta/delta-like [K16197]
- YWHAQ (103604112): 14-3-3 protein theta [K16197]
- YWHAB (103604426): 14-3-3 protein beta/alpha [K16197]
- SPRY2 (103598105): protein sprouty homolog 2 [K17383]
- CNKSR2 (103604033): connector enhancer of kinase suppressor of Ras 2 [K17536]
- STRN3 (103586031): striatin-3 isoform X1 [K17608]
- STRN (103592632): striatin [K17608]
- STRN4 (103592986): striatin-4 isoform X1 [K17608]
- KSR2 (103593459): kinase suppressor of Ras 2 [K18529; EC 2.7.11.1]
- 103608593: ras-responsive element-binding protein 1 [K20210]
- PROX1 (103600568): prospero homeobox 1 [K20211]
- DUSP10 (103608456): dual specificity protein phosphatase 10 [K20216; EC 3.1.3.16, 3.1.3.48]
- IPO7 (103593189): importin-7 [K20223]
- CIC (103586101): capicua transcriptional repressor [K20225]
- DOK2 (103593965): docking protein 2 [K20234]
- SAMD10 (103593799): sterile alpha motif domain-containing protein 10/12 [K28209]
- 103606377: sterile alpha motif domain-containing protein 10/12 [K28209]
